A KEGG organism pathway
Organism: Hermetia illucens (black soldier fly) (Eukaryotes > Animals > Insects > Diptera)
Projected from a reference pathway through KEGG orthologs, so not all of it need apply to this organism.

Reactions:
* Hydrogen selenide => Selenophosphoric acid. ATP + Hydrogen selenide + H2O <=> AMP + Selenophosphoric acid + Orthophosphate (R03595, EC 2.7.9.3). Catalysed by selenide, water dikinase: Sps1 (119661235).
* Selenate => Adenylyl selenate. ATP + Selenate <=> Diphosphate + Adenylyl selenate (R04929, EC 2.7.7.4). Catalysed by 3'-phosphoadenosine 5'-phosphosulfate synthase: Papss (119648976).
* Se-Methyl-L-selenocysteine => Methaneselenol. Se-Methyl-L-selenocysteine + H2O <=> Pyruvate + Ammonia + Methaneselenol (R09366, EC 4.4.1.1, 4.4.1.13). Catalysed by kynurenine---oxoglutarate transaminase / cysteine-S-conjugate beta-lyase / glutamine---phenylpyruvate transaminase: Kyat (119659211); cystathionine gamma-lyase: 119657243, 119657535, 119657536, 119658143, 119658393.
* Se-Methyl-L-selenocysteine => Methylselenopyruvate. Se-Methyl-L-selenocysteine + 4-Methylthio-2-oxobutanoic acid <=> Methylselenopyruvate + L-Methionine (R09373, EC 2.6.1.-). Catalysed by kynurenine---oxoglutarate transaminase / cysteine-S-conjugate beta-lyase / glutamine---phenylpyruvate transaminase: Kyat.
* L-Selenocystathionine => Selenohomocysteine. L-Selenocystathionine + H2O <=> Selenohomocysteine + Ammonia + Pyruvate (R04941, EC 4.4.1.13). Catalysed by kynurenine---oxoglutarate transaminase / cysteine-S-conjugate beta-lyase / glutamine---phenylpyruvate transaminase: Kyat.
* L-Selenomethionine => Methaneselenol. L-Selenomethionine + H2O <=> Methaneselenol + Ammonia + 2-Oxobutanoate (R04770, EC 4.4.1.1). Catalysed by cystathionine gamma-lyase: 119657243, 119657535, 119657536, 119658143, 119658393.
* L-Selenomethionine => Selenomethionyl-tRNA(Met). ATP + L-Selenomethionine + tRNA(Met) <=> AMP + Diphosphate + Selenomethionyl-tRNA(Met) (R04773, EC 6.1.1.10). Catalysed by methionyl-tRNA synthetase: MetRS (119650770), MetRS-m (119652980).
* Selenite => Hydrogen selenide. Hydrogen selenide + 3 NADP+ + 3 H2O <=> Selenite + 3 NADPH + 5 H+ (R03596, EC 1.8.1.9). Catalysed by thioredoxin reductase (NADPH): 119658295.
* Methylselenic acid => Methaneselenol. 2 NADPH + 2 H+ + Methylselenic acid <=> 2 NADP+ + 2 H2O + Methaneselenol (R09372, EC 1.8.1.9). Catalysed by thioredoxin reductase (NADPH): 119658295.

The pathway described above: Selenocompound metabolism - Hermetia illucens (black soldier fly)
KEGG pathway his00450
Class: Metabolism > Metabolism of other amino acids
